S-methyl-5'-thioadenosine phosphorylase (Purine nucleoside phosphorylase, Pnp, UniProt A6KEC5)

Organism: Rattus norvegicus
EC: 2.4.2.1
Copies in the complex: 3

Reactions catalysed:
5'-Methylthioadenosine + Phosphate => 5-Methylthioribose 1-phosphate + L-Methionine

Function:
The purine nucleoside phosphorylases catalyze the phosphorolytic breakdown of the N-glycosidic bond in the beta-(deoxy)ribonucleoside molecules, with the formation of the corresponding free purine bases and pentose-1-phosphate.